# Riboflavin metabolism - Pseudomonas sessilinigenes
KEGG pathway psep00740
Organism: Pseudomonas sessilinigenes (Prokaryotes > Bacteria > other Gammaproteobacteria > Pseudomonas)
Derived from the reference map by orthology, which does not show that the pathway is active here.
Class: Metabolism > Metabolism of cofactors and vitamins

Riboflavin biosynthesis, plants and bacteria, GTP => riboflavin/FMN/FAD (module M00125, complete in this genome)
1. GTP => 2,5-Diamino-6-(5-phospho-D-ribosylamino)pyrimidin-4(3H)-one. GTP + 4 H2O <=> Formate + 2,5-Diamino-6-(5-phospho-D-ribosylamino)pyrimidin-4(3H)-one + 2 Orthophosphate (R00425, EC 3.5.4.25). Catalysed by GTP cyclohydrolase II: C4K39_4154; 3,4-dihydroxy 2-butanone 4-phosphate synthase / GTP cyclohydrolase II: C4K39_4148.
2. 2,5-Diamino-6-(5-phospho-D-ribosylamino)pyrimidin-4(3H)-one => 5-Amino-6-(5'-phosphoribosylamino)uracil. 2,5-Diamino-6-(5-phospho-D-ribosylamino)pyrimidin-4(3H)-one + H2O <=> 5-Amino-6-(5'-phosphoribosylamino)uracil + Ammonia (R03459, EC 3.5.4.26). Catalysed by diaminohydroxyphosphoribosylaminopyrimidine deaminase / 5-amino-6-(5-phosphoribosylamino)uracil reductase: C4K39_4146.
3. 5-Amino-6-(5'-phosphoribosylamino)uracil => 5-Amino-6-(5'-phospho-D-ribitylamino)uracil. 5-Amino-6-(5'-phospho-D-ribitylamino)uracil + NADP+ <=> 5-Amino-6-(5'-phosphoribosylamino)uracil + NADPH + H+ (R03458, EC 1.1.1.193). Catalysed by diaminohydroxyphosphoribosylaminopyrimidine deaminase / 5-amino-6-(5-phosphoribosylamino)uracil reductase: C4K39_4146.
4. 5-Amino-6-(5'-phospho-D-ribitylamino)uracil => 5-Amino-6-(1-D-ribitylamino)uracil. 5-Amino-6-(5'-phospho-D-ribitylamino)uracil + H2O <=> 5-Amino-6-(1-D-ribitylamino)uracil + Orthophosphate (R07280, EC 3.1.3.104). Catalysed by FMN hydrolase / 5-amino-6-(5-phospho-D-ribitylamino)uracil phosphatase: C4K39_3646.
5. New starting compound: D-Ribulose 5-phosphate => L-3,4-Dihydroxybutan-2-one 4-phosphate. D-Ribulose 5-phosphate <=> L-3,4-Dihydroxybutan-2-one 4-phosphate + Formate (R07281, EC 4.1.99.12). Catalysed by 3,4-dihydroxy 2-butanone 4-phosphate synthase / GTP cyclohydrolase II: C4K39_4148.
6. 5-Amino-6-(1-D-ribitylamino)uracil + L-3,4-Dihydroxybutan-2-one 4-phosphate => 6,7-Dimethyl-8-(D-ribityl)lumazine. 5-Amino-6-(1-D-ribitylamino)uracil + L-3,4-Dihydroxybutan-2-one 4-phosphate <=> 6,7-Dimethyl-8-(D-ribityl)lumazine + 2 H2O + Orthophosphate (R04457, EC 2.5.1.78). Catalysed by 6,7-dimethyl-8-ribityllumazine synthase: C4K39_3366, C4K39_4149.
7. 6,7-Dimethyl-8-(D-ribityl)lumazine => Riboflavin. 2 6,7-Dimethyl-8-(D-ribityl)lumazine <=> Riboflavin + 5-Amino-6-(1-D-ribitylamino)uracil (R00066, EC 2.5.1.9). Catalysed by riboflavin synthase: C4K39_4147.
8. Riboflavin => FMN. ATP + Riboflavin <=> ADP + FMN (R00549, EC 2.7.1.26). Catalysed by riboflavin kinase / FMN adenylyltransferase: C4K39_4333.
9. FMN => FAD. ATP + FMN <=> Diphosphate + FAD (R00161, EC 2.7.7.2). Catalysed by riboflavin kinase / FMN adenylyltransferase: C4K39_4333.

Further reactions
FMN => Riboflavin. FMN + H2O <=> Riboflavin + Orthophosphate (R00548, EC 3.1.3.102). Catalysed by FMN hydrolase / 5-amino-6-(5-phospho-D-ribitylamino)uracil phosphatase: C4K39_3646.
FMN => Reduced FMN. Reduced FMN + NAD+ <=> FMN + NADH + H+ (R05705, EC 1.5.1.36). Catalysed by flavin reductase (NADH): C4K39_5325.
Reduced FMN => Dimethylbenzimidazole. Reduced FMN + Oxygen <=> Dimethylbenzimidazole + D-Erythrose 4-phosphate + H2O (R09083, EC 1.13.11.79). Catalysed by 5,6-dimethylbenzimidazole synthase: C4K39_6363.
Dimethylallyl phosphate + Reduced FMN => Prenylated FMNH2. Dimethylallyl phosphate + Reduced FMN <=> Prenylated FMNH2 + Orthophosphate (R11225, EC 2.5.1.129). Catalysed by flavin prenyltransferase: C4K39_4183.
FMN => Reduced FMN. Reduced FMN + NADP+ <=> FMN + NADPH + H+ (R05706, EC 1.5.1.38). Catalysed by FMN reductase: C4K39_3724, C4K39_6082.
Riboflavin => Reduced riboflavin. Reduced riboflavin + NAD+ <=> Riboflavin + NADH + H+ (R09750, EC 1.5.1.36). Catalysed by flavin reductase (NADH): C4K39_5325.
FAD => FADH2. FADH2 + NAD+ <=> FAD + NADH + H+ (R09748, EC 1.5.1.36). Catalysed by flavin reductase (NADH): C4K39_5325.
Dimethylallyl diphosphate => Dimethylallyl phosphate. Dimethylallyl diphosphate + H2O <=> Dimethylallyl phosphate + Orthophosphate (R12896, EC 3.6.1.-). Catalysed by ADP-ribose diphosphatase: C4K39_0536, C4K39_2376.

Compounds on the reference map, across all species
FAD; GTP; FMN; D-Ribulose 5-phosphate; Dimethylallyl diphosphate; Riboflavin; Ribitol; Reduced riboflavin; 5-Amino-6-(5'-phosphoribosylamino)uracil; 2,5-Diamino-6-(5-phospho-D-ribosylamino)pyrimidin-4(3H)-one; FADH2; Prenol; Lumichrome; Reduced FMN; Dimethylbenzimidazole; 6,7-Dimethyl-8-(D-ribityl)lumazine; 5-Amino-6-(5'-phospho-D-ribitylamino)uracil; 5-Amino-6-(1-D-ribitylamino)uracil; 7-Hydroxy-6-methyl-8-ribityllumazine; L-3,4-Dihydroxybutan-2-one 4-phosphate; 2-Amino-5-formylamino-6-(5-phospho-D-ribosylamino)pyrimidin-4(3H)-one; 2,5-Diamino-6-(5-phospho-D-ribitylamino)pyrimidin-4(3H)-one; Dimethylallyl phosphate; Prenylated FMNH2

Modules complete in this genome
Riboflavin biosynthesis, plants and bacteria, GTP => riboflavin/FMN/FAD (M00125)

Related pathways
Pentose phosphate pathway; Pentose and glucuronate interconversions; Purine metabolism; Porphyrin metabolism; Terpenoid backbone biosynthesis
